# Cellular respiration > oxidative phosphorylation > cytochrome c reductase complex > component QCR9

Organism: Glycine max
Source: MapMan bin assignment (PLAZA 5.0)

Genes assigned to this bin (3):
- LOC100792906 (cytochrome b-c1 complex subunit 9, mitochondrial)
- LOC121174126 (cytochrome b-c1 complex subunit 9, mitochondrial)
- LOC100780417 (cytochrome b-c1 complex subunit 9, mitochondrial)

Identifier: 2.4.3.8
Parent bin: Cellular respiration > oxidative phosphorylation > cytochrome c reductase complex
